EMBL GEMs Tepidibacillus decaturensis Z9: Transport
Organism: Tepidibacillus decaturensis Z9
64 reactions and 57 genes.
The model file names no subsystems; reactions are grouped by the subsystem or pathway that their identifiers have in BiGG, VMH, KEGG or MetaCyc, so a group may be only a fragment of its pathway.

reaction | equation | compartment | EC | gene rule | PMID
2 Phosphoglycolate transport inout via proton symport | H+ [extracellular space] + 2-Phosphoglycolate [extracellular space] <=> 2-Phosphoglycolate [cytosol] + H+ [cytosol] | several | - | - | -
L arabinitol transport via passive diffusion | L Arabinitol [extracellular space] <=> L Arabinitol [cytosol] | several | - | - | -
N-Acetyl-D-glucosamine transport via PEP:Pyr PTS | Phosphoenolpyruvate [cytosol] + N-Acetyl-D-glucosamine [extracellular space] => N-Acetyl-D-glucosamine 6-phosphate [cytosol] + Pyruvate [cytosol] | several | - | WP_068725777.1 and WP_068726764.1 and WP_068726767.1 | -
L-arabinose transport via proton symport | L-Arabinose [extracellular space] + H+ [extracellular space] <=> L-Arabinose [cytosol] + H+ [cytosol] | several | - | - | -
L aspartate reversible transport via proton symport | L-Aspartate [extracellular space] + H+ [extracellular space] <=> L-Aspartate [cytosol] + H+ [cytosol] | several | - | WP_068725877.1 | -
Beta Alanine transport in via proton symport | Beta-Alanine [extracellular space] + H+ [extracellular space] => Beta-Alanine [cytosol] + H+ [cytosol] | several | - | WP_068722424.1 | -
Cadmium transport out via ABC system | ATP [cytosol] + Cadmium [cytosol] + H2O [cytosol] => ADP [cytosol] + H+ [cytosol] + Phosphate [cytosol] + Cadmium [extracellular space] | several | 3.6.3.46 | WP_068722817.1 | -
Cadminum transport out via antiport | Cadmium [cytosol] + H+ [extracellular space] + Potassium [extracellular space] => H+ [cytosol] + Potassium [cytosol] + Cadmium [extracellular space] | several | - | WP_068723463.1 | -
Cobalt transport via ABC system | ATP [cytosol] + H2O [cytosol] + Co2+ [extracellular space] => ADP [cytosol] + Co2+ [cytosol] + H+ [cytosol] + Phosphate [cytosol] | several | - | (WP_068725967.1 and WP_068725969.1 and WP_082732491.1) or (WP_068727272.1 and WP_068727275.1 and WP_068727277.1) | -
COAt | CoA [extracellular space] <=> CoA [cytosol] | several | - | - | -
Chromate transport out via proton antiport | H+ [extracellular space] + Chromate [cytosol] => H+ [cytosol] + Chromate [extracellular space] | several | - | WP_068726544.1 or WP_068726546.1 | -
Copper export via ATPase | ATP [cytosol] + Cu2+ [cytosol] + H2O [cytosol] => ADP [cytosol] + H+ [cytosol] + Phosphate [cytosol] + Cu2+ [extracellular space] | several | 3.6.3.4 | WP_068722842.1 | -
D-alanine transport via proton symport | D-Alanine [extracellular space] + H+ [extracellular space] <=> D-Alanine [cytosol] + H+ [cytosol] | several | - | WP_068722509.1 or WP_082732575.1 | -
Dodecanoate transport via proton symport | Dodecanoate (n-C12:0) [periplasm] + H+ [periplasm] => Dodecanoate (n-C12:0) [cytosol] + H+ [cytosol] | several | - | - | -
Dextrin transport in via proton symport | H+ [extracellular space] + Dextrin [extracellular space] => H+ [cytosol] + Dextrin [cytosol] | several | - | - | -
Dipeptide transport via ABC system  cgly | ATP [cytosol] + H2O [cytosol] + Cys-Gly [extracellular space] => ADP [cytosol] + Cys-Gly [cytosol] + H+ [cytosol] + Phosphate [cytosol] | several | - | - | -
D-serine transport via proton symport | H+ [extracellular space] + D-Serine [extracellular space] <=> H+ [cytosol] + D-Serine [cytosol] | several | - | WP_068722509.1 | -
Iron (II) transport via ABC system | ATP [cytosol] + H2O [cytosol] + Fe2+ [extracellular space] => ADP [cytosol] + Fe2+ [cytosol] + H+ [cytosol] + Phosphate [cytosol] | several | - | WP_068723126.1 or WP_068725884.1 | -
D-fructose transport via PEP:Pyr PTS | Phosphoenolpyruvate [cytosol] + D-Fructose [extracellular space] => D-Fructose 1-phosphate [cytosol] + Pyruvate [cytosol] | several | - | WP_068723179.1 or (WP_068723178.1 and WP_068726764.1 and WP_068726767.1) | -
Fumarate reversible transport via symport | Fumarate [extracellular space] + H+ [extracellular space] <=> Fumarate [cytosol] + H+ [cytosol] | several | - | WP_068724056.1 | -
D-galactonate transport via proton symport, reversible | D-Galactonate [extracellular space] + H+ [extracellular space] <=> D-Galactonate [cytosol] + H+ [cytosol] | several | - | - | -
Galactitol transport via PEP:Pyr PTS | Phosphoenolpyruvate [cytosol] + Galactitol [extracellular space] => Galactitol 1-phosphate [cytosol] + Pyruvate [cytosol] | several | - | - | -
D gluconate transport via proton symport | H+ [extracellular space] + D Gluconate [extracellular space] => H+ [cytosol] + D Gluconate [cytosol] | several | - | - | -
D-glucose transport via PEP:Pyr PTS | Phosphoenolpyruvate [cytosol] + D-Glucose [extracellular space] => D-Glucose 6-phosphate [cytosol] + Pyruvate [cytosol] | several | - | WP_068726764.1 and WP_068726767.1 and WP_068726769.1 | -
L-glutamate transport via ABC system | ATP [cytosol] + H2O [cytosol] + L-Glutamate [extracellular space] => ADP [cytosol] + L-Glutamate [cytosol] + H+ [cytosol] + Phosphate [cytosol] | several | 3.6.3.21 | WP_068726215.1 and WP_068726217.1 | -
L glutamate transport via proton symport  reversible | L-Glutamate [extracellular space] + H+ [extracellular space] <=> L-Glutamate [cytosol] + H+ [cytosol] | several | - | WP_068724056.1 or WP_068725877.1 | -
Na+/glutamate symport | L-Glutamate [extracellular space] + Sodium [extracellular space] => L-Glutamate [cytosol] + Sodium [cytosol] | several | - | WP_068724056.1 or WP_068725877.1 | -
Sn-Glycerol 3-phosphate transport via ABC system | ATP [cytosol] + H2O [cytosol] + Glycerol 3-phosphate [extracellular space] => ADP [cytosol] + Glycerol 3-phosphate [cytosol] + H+ [cytosol] + Phosphate [cytosol] | several | 3.6.3.20 | WP_068722954.1 and WP_068724953.1 and WP_068727318.1 | -
Glycerol transport via uniport (facilitated diffusion) | Glycerol [extracellular space] => Glycerol [cytosol] | several | - | WP_068725322.1 | -
Hexadecanoate transport via proton symport | H+ [periplasm] + Hexadecanoate (n-C16:0) [periplasm] => H+ [cytosol] + Hexadecanoate (n-C16:0) [cytosol] | several | - | WP_068726657.1 | -
Indoleacetaldehyde transport  extracellular | Indole 3 acetaldehyde [cytosol] <=> Indole 3 acetaldehyde [extracellular space] | several | - | - | -
L leucine reversible transport via proton symport | H+ [extracellular space] + L-Leucine [extracellular space] <=> H+ [cytosol] + L-Leucine [cytosol] | several | - | - | -
L-leucine transport in via sodium symport | L-Leucine [periplasm] + Sodium [periplasm] <=> L-Leucine [cytosol] + Sodium [cytosol] | several | - | - | -
Malate HNa lactate antiporter | L-Lactate [cytosol] + Sodium [cytosol] + 2 H+ [extracellular space] + L-Malate [extracellular space] => 2 H+ [cytosol] + L-Malate [cytosol] + L-Lactate [extracellular space] + Sodium [extracellular space] | several | - | WP_068727803.1 | -
L malate reversible transport via proton symport | H+ [extracellular space] + L-Malate [extracellular space] <=> H+ [cytosol] + L-Malate [cytosol] | several | - | WP_068724056.1 | -
Maltose transport via ABC system | ATP [cytosol] + H2O [cytosol] + Maltose [extracellular space] => ADP [cytosol] + H+ [cytosol] + Maltose [cytosol] + Phosphate [cytosol] | several | 3.6.3.19 | (WP_068722935.1 and WP_068725308.1 and WP_068727571.1) or (WP_068722954.1 and WP_068726071.1 and WP_068726074.1) | -
MALTHPabc | ATP [cytosol] + H2O [cytosol] + Maltoheptaose [extracellular space] => ADP [cytosol] + H+ [cytosol] + Maltoheptaose [cytosol] + Phosphate [cytosol] | several | - | - | -
MAN1P transport inout via proton symport | H+ [extracellular space] + D-Mannose 1-phosphate [extracellular space] <=> H+ [cytosol] + D-Mannose 1-phosphate [cytosol] | several | - | - | -
D-mannose transport via PEP:Pyr PTS | Phosphoenolpyruvate [cytosol] + D-Mannose [extracellular space] => D-Mannose 6-phosphate [cytosol] + Pyruvate [cytosol] | several | - | WP_068723178.1 and WP_068726764.1 and WP_068726767.1 | -
L-methionine transport via ABC system | ATP [cytosol] + H2O [cytosol] + L-Methionine [extracellular space] => ADP [cytosol] + H+ [cytosol] + L-Methionine [cytosol] + Phosphate [cytosol] | several | - | WP_068725618.1 and WP_068725728.1 and WP_082732590.1 | -
Magnesium transport in/out via permease (no H+) | Magnesium [extracellular space] => Magnesium [cytosol] | several | - | WP_068724917.1 or WP_068727774.1 | -
Manganese transport via ABC system | ATP [cytosol] + H2O [cytosol] + Mn2+ [extracellular space] => ADP [cytosol] + H+ [cytosol] + Mn2+ [cytosol] + Phosphate [cytosol] | several | 3.6.3.35 | WP_068724128.1 and WP_068725631.1 | -
Sodium proton antiporter (H:NA is 2) | Sodium [cytosol] + 2 H+ [extracellular space] => 2 H+ [cytosol] + Sodium [extracellular space] | several | - | WP_068725512.1 | -
Ammonia ireversible transport (periplasm) | H+ [periplasm] + Ammonium [periplasm] => H+ [cytosol] + Ammonium [cytosol] | several | - | WP_068723417.1 | -
Nickel transport via ABC system | ATP [cytosol] + H2O [cytosol] + Nickel [extracellular space] => ADP [cytosol] + H+ [cytosol] + Nickel [cytosol] + Phosphate [cytosol] | several | 3.6.3.24 | - | -
Nitrate transport in via proton symport | H+ [extracellular space] + Nitrate [extracellular space] => H+ [cytosol] + Nitrate [cytosol] | several | - | WP_068724892.1 | -
Octadecanoate transport via proton symport | H+ [periplasm] + Octadecanoate (n-C18:0) [periplasm] => H+ [cytosol] + Octadecanoate (n-C18:0) [cytosol] | several | - | - | -
Octadecenoate transport via proton symport | H+ [periplasm] + Octadecenoate (n-C18:1) [periplasm] => H+ [cytosol] + Octadecenoate (n-C18:1) [cytosol] | several | - | - | -
Phosphate transport via ABC system | ATP [cytosol] + H2O [cytosol] + Phosphate [extracellular space] => ADP [cytosol] + H+ [cytosol] + 2 Phosphate [cytosol] | several | 3.6.3.27 | WP_068727360.1 | -
Phosphate transport in/out via three Na+ symporter | 3 Sodium [extracellular space] + Phosphate [extracellular space] => 3 Sodium [cytosol] + Phosphate [cytosol] | several | - | WP_068723350.1 | -
Sulfate transport in via proton symport | H+ [extracellular space] + Sulfate [extracellular space] => H+ [cytosol] + Sulfate [cytosol] | several | - | WP_068722349.1 | -
Sulfur diffusion | Sulfur [extracellular space] <=> Sulfur [cytosol] | several | - | none (spontaneous) | -
Thymidine transport in via proton symport | H+ [extracellular space] + Thymidine [extracellular space] => H+ [cytosol] + Thymidine [cytosol] | several | - | - | -
Thymine transport inout via proton symport | H+ [extracellular space] + Thymine [extracellular space] <=> H+ [cytosol] + Thymine [cytosol] | several | - | - | -
Trehalose transport via PEP:Pyr PTS | Phosphoenolpyruvate [cytosol] + Trehalose [extracellular space] => Pyruvate [cytosol] + Alpha,alpha'-Trehalose 6-phosphate [cytosol] | several | 2.7.1.69 | WP_068726764.1 and WP_068726767.1 and WP_068726804.1 | -
Tetradecanoate transport via proton symport | H+ [periplasm] + Tetradecanoate (n-C14:0) [periplasm] => H+ [cytosol] + Tetradecanoate (n-C14:0) [cytosol] | several | - | - | -
Uracil transport in via proton symport | H+ [extracellular space] + Uracil [extracellular space] => H+ [cytosol] + Uracil [cytosol] | several | - | WP_068724623.1 | -
Nitrite transport in via proton symport, reversible | H+ [extracellular space] + Nitrite [extracellular space] <=> H+ [cytosol] + Nitrite [cytosol] | several | - | WP_068724892.1 | -
Nitrite transport out via proton antiport | Nitrite [cytosol] + H+ [extracellular space] => H+ [cytosol] + Nitrite [extracellular space] | several | - | WP_068724889.1 | -
Nitrate transport in via nitrite antiport | Nitrite [cytosol] + Nitrate [extracellular space] => Nitrate [cytosol] + Nitrite [extracellular space] | several | - | WP_068724889.1 | -
D-ribose transport via ABC system | ATP [cytosol] + H2O [cytosol] + D-Ribose [extracellular space] => ADP [cytosol] + H+ [cytosol] + Phosphate [cytosol] + D-Ribose [cytosol] | several | 3.6.3.17 | WP_068725596.1 and WP_068725599.1 and WP_068725601.1 and WP_068725604.1 | -
D ribose transport out via ABC system | ATP [cytosol] + H2O [cytosol] + D-Ribose [cytosol] => ADP [cytosol] + H+ [cytosol] + Phosphate [cytosol] + D-Ribose [extracellular space] | several | - | WP_068725596.1 and WP_068725599.1 and WP_068725601.1 and WP_068725604.1 | -
Zinc transport out via antiport | Zinc [cytosol] + H+ [extracellular space] + Potassium [extracellular space] => H+ [cytosol] + Potassium [cytosol] + Zinc [extracellular space] | several | - | WP_068723463.1 | -
Zinc transport via ABC system | ATP [cytosol] + H2O [cytosol] + Zinc [extracellular space] => ADP [cytosol] + H+ [cytosol] + Phosphate [cytosol] + Zinc [cytosol] | several | 3.6.3.5 | WP_068724128.1 and WP_068725631.1 | -